A KEGG organism pathway
Organism: Orrella dioscoreae (Prokaryotes > Bacteria > Betaproteobacteria > Orrella)
Derived from the reference map by orthology, which does not show that the pathway is active here.

## Reactions
  Glycerol => sn-Glycerol 3-phosphate. ATP + Glycerol <=> ADP + sn-Glycerol 3-phosphate (R00847, EC 2.7.1.30). Catalysed by glycerol kinase: ODI_R4043.
  Acyl phosphate + sn-Glycerol 3-phosphate => 1-Acyl-sn-glycerol 3-phosphate. Acyl phosphate + sn-Glycerol 3-phosphate <=> 1-Acyl-sn-glycerol 3-phosphate + Orthophosphate (R12241, EC 2.3.1.275). Catalysed by acyl phosphate:glycerol-3-phosphate acyltransferase: ODI_R2081.
  1,2-Diacyl-sn-glycerol => Phosphatidate. ATP + 1,2-Diacyl-sn-glycerol <=> ADP + Phosphatidate (R02240, EC 2.7.1.107). Catalysed by diacylglycerol kinase (ATP): ODI_R3653.
  1,2-Diacyl-sn-glycerol => 1,2-Diacyl-3-alpha-D-glucosyl-sn-glycerol. UDP-glucose + 1,2-Diacyl-sn-glycerol <=> UDP + 1,2-Diacyl-3-alpha-D-glucosyl-sn-glycerol (R10850, EC 2.4.1.337). Catalysed by 1,2-diacylglycerol 3-alpha-glucosyltransferase/glucuronosyltransferase: ODI_R4279.
  D-Glyceraldehyde <=> D-Glycerate. D-Glyceraldehyde + NAD+ + H2O <=> D-Glycerate + NADH + H+ (R01752, EC 1.2.1.3). Catalysed by aldehyde dehydrogenase (NAD+): ODI_R0410, ODI_R0830, ODI_R1710, ODI_R2991.
  D-Glycerate => 2-Phospho-D-glycerate. D-Glycerate + ATP <=> 2-Phospho-D-glycerate + ADP (R08572, EC 2.7.1.165). Catalysed by glycerate 2-kinase: ODI_R1036.
  Acyl-[acyl-carrier protein] => Acyl phosphate. Acyl-[acyl-carrier protein] + Orthophosphate <=> Acyl phosphate + Acyl-carrier protein (R12240, EC 2.3.1.274). Catalysed by phosphate acyltransferase: ODI_R1422.

Name of this pathway: Glycerolipid metabolism - Orrella dioscoreae
KEGG pathway odi00561
Class: Metabolism > Lipid metabolism
